Organism: Siphonobacter curvatus. Proteins placed by automatic annotation (unreviewed entries).

Sub-pathway: 2-hydroxy-3-oxobutyl phosphate from D-ribulose 5-phosphate
Step 1 of 1: 3,4-dihydroxy-2-butanone-4-phosphate synthase (EC 4.1.99.12); GTP cyclohydrolase II (EC 3.5.4.25). Genes: ribBA (C5O19_04155, A0A2S7IMR9)
  D-ribulose 5-phosphate = (2S)-2-hydroxy-3-oxobutyl phosphate + formate + H(+) [RHEA:18457]
  GTP + 4 H2O = 2,5-diamino-6-hydroxy-4-(5-phosphoribosylamino)-pyrimidine + formate + 2 phosphate + 3 H(+) [RHEA:23704]

Sub-pathway: 5-amino-6-(D-ribitylamino)uracil from GTP
Step 2 of 4: diaminohydroxyphosphoribosylaminopyrimidine deaminase (EC 3.5.4.26); 5-amino-6-(5-phosphoribosylamino)uracil reductase (EC 1.1.1.193). Genes: ribD (C5O19_13475, A0A2S7ISL5)
  2,5-diamino-6-hydroxy-4-(5-phosphoribosylamino)-pyrimidine + H2O + H(+) = 5-amino-6-(5-phospho-D-ribosylamino)uracil + NH4(+) [RHEA:21868]
  5-amino-6-(5-phospho-D-ribitylamino)uracil + NADP(+) = 5-amino-6-(5-phospho-D-ribosylamino)uracil + NADPH + H(+) [RHEA:17845]

Sub-pathway: riboflavin from 2-hydroxy-3-oxobutyl phosphate and 5-amino-6-(D-ribitylamino)uracil
Step 1 of 2: 6,7-dimethyl-8-ribityllumazine synthase (EC 2.5.1.78). Genes: ribH (C5O19_25305, A0A2S7IEN7)
  (2S)-2-hydroxy-3-oxobutyl phosphate + 5-amino-6-(D-ribitylamino)uracil = 6,7-dimethyl-8-(1-D-ribityl)lumazine + phosphate + 2 H2O + H(+) [RHEA:26152]

Pathway: riboflavin biosynthesis (cofactor biosynthesis) in Siphonobacter curvatus.
